Organism: Burkholderia cepacia GG4
Category: Metabolite Pathway / Metabolic
Propagated by homology from SMP0002125

Reactions among these elements:
1. S-Lactoylglutathione <=> Glutathione + Pyruvaldehyde; catalysed by Lactoylglutathione lyase, lactoylglutathione lyase

Compounds and other labels in the diagram:
Glutathione; Hydrogen Ion; L-Lactic acid; Nickel; Pyruvaldehyde; Pyruvic acid; S-Lactoylglutathione; Ubiquinol-6; Ubiquinone-6; Water

Summary:
The degradation of methylglyoxal starts with methylglyoxal being degraded by interacting with glutathione and a glyoxalase resulting in the release of a (R)-S-lactoylglutatione. This compound in turn reacts with a water molecule through a glyoxalase II resulting in the releas of glutathione, a hydrogen ion and an R-lactate. The R-lactate in turn reacts with an ubiquinone through a D-lactate dehydrogenase resulting in the release of an ubiquinol and a pyruvate which can then be incorporated the pyruvate metabolism

Pathway: Methylglyoxal Degradation I (SMP0335887, PW341622)